seleno-amino acid detoxification and volatilization I

Organism: Zea mays CML333
Source: MaizeGDB_E2P2_CML333 E2P2 pathway table (computationally predicted pathway/genome database)

Identifier: PWY-6931
Synonyms: Se volatilization I; Se-compound volatilization I; Se-amino acid detoxification and volatilization I; dimethyl selenide biosynthesis |
Pathway class: Seleno-Amino Acid Detoxification
Linked pathways: dimethyl selenide -> released as a volatile; L-selenomethionine -> seleno-amino acid biosynthesis (plants); hydrogen selenide -> selenate reduction
Evidence in the reference record: experimental
References: PMID 15258164, 15245920, 1260159, 12376649, 15941393

Summary (from the reference record of this pathway):
General Background Selenium is an essential micronutrient for animals and humans but has not yet been proven to be an essential micronutrient for land plants [PMID 11683552, 16307305]. There is evidence, however, of Chlamydomonas proteins that contains a selenocysteine residue suggesting that algal species might also require Se0 [PMID 17105189, 12110581]. The health requirement of Se0 for humans and animals can be met by crops and forage plants that contain selenocompounds. Helianthus annuus among the oilseed crops was shown to be a good source for this micronutrient [PMID 15012198]. In addition, there is evidence that certain seleno-compounds, including selenomethionine and selenomethylselenocysteine, have anti-carcinogenic properties [PMID 14748935]. Despite its importance as a micronutrient, higher concentrations of Se0 are toxic to humans, other animals, and plants largely because transporters and enzymes involved in sulfur and sulfo-compound metabolism can often erroneously substitute Se0 for sulfur and can misincorporate seleno-amino acids into proteins [PMID 21913064, 12753978, 16661781]. In general, plants take up both selenate and selenite from soil. A series of reduction steps converts selenate to selenide / hydrogen selenide and this is assimilated into the seleno-amino acids selenocysteine and selenomethionine [PMID 19309459]. In Se accumulator plants, these seleno-amino acids may be modified to create storage compounds that are presumably sequestered in the vacuoles. Seasonal weeds like Silene gallica and Avena sterilis ludoviciana along with perennial weeds like Cirsium arvense employ this strategy and accumulate high amounts of Se0 in organic seleno-compounds [PMID 19800657]. Se accumulation can help to protect plants against attacks by prairie dogs, insects, and fungi (see refs in [PMID 21628258]). Other plants, like Arabidopsis thaliana col generate seleno-compounds as well, but rather than storing them, they transform them into less toxic volatile compounds such as dimethyl selenide (DMSe) that can then be released from the plants [PMID 10759525]. This process is also called phytovolatilization [PMID 19656903]. While these strategies directly benefit the plants that employ them, they can also be put to use for the phytoremediation of seleniferous soils that contain dangerously high amounts of Se0. Numerous insights into endogenous seleno-compound metabolism in plants have been gained through efforts to engineer plants that show improved selenium phytoremediation abilities [PMID 15005814, 19800657, 19893365, 17445958, 10759525]. About This Pathway To reduce the risk of misincorporating selenomethionine into proteins, this compound can be methylated to form the non-coding seleno-amino acid Se-methyl-Se-methionine. Some Se hyperaccumulating plants may sequester this compound. Both Se-non-accumulators and accumulators may also further metabolize Se-methyl-Se-methionine to produce the volatile dimethyl selenide. This could occur in at least two manners. In the hyperaccumulator Spartina species, this may occur in a four-step process that involves the formation of the intermediate compound 3-dimethylselenopropionaldehyde. However, this intermediate is not likely produced in Arabidopsis and many other plants. Therefore, this one-step variant has been proposed. Formation of dimethyl selenide may be catalyzed by a putative methylmethionine / Se-methyl-Se-methionine hydrolase in Arabidopsis thaliana and other plants, but no such enzyme has been identified or characterized yet, particularly with respect to seleno-compound metabolism [PMID 12376649]. It is also possible that this reaction may happen spontaneously through chemical decomposition, but this would be expected to occur very slowly at physiological pH. Roots may be the primary site of dimethyl selenide production (see citations in [PMID 9701603]).

Reaction steps:
1. S-adenosyl-L-methionine + L-selenomethionine => S-adenosyl-L-homocysteine + Se-methyl-Se-L-methionine (EC 2.1.1.12; RXN-11062)
   enzyme: methionine S-methyltransferase, encoded by Zm00026ab359510
2. Se-methyl-Se-L-methionine + H2O => dimethyl selenide + 2-oxobutanoate + ammonium + H+ (EC 4.4.1.11; RXN-11064)
   no enzyme is linked to this step in the database

Genes (1): Zm00026ab359510
